Oxidative phosphorylation - Blastochloris viridis
KEGG pathway bvr00190
Organism: Blastochloris viridis (Prokaryotes > Bacteria > Alphaproteobacteria > Blastochloris)
Genes are placed on KEGG's reference pathway by orthology. The organism may not use every step.
Class: Metabolism > Energy metabolism

[Reactions]
Succinate + Quinone => Fumarate + Hydroquinone. Quinone + Succinate <=> Hydroquinone + Fumarate (R02164, EC 1.3.5.1). Catalysed by succinate dehydrogenase flavoprotein subunit: BVIR_2656; succinate dehydrogenase iron-sulfur subunit: BVIR_2654; succinate dehydrogenase cytochrome b subunit: BVIR_2658; succinate dehydrogenase membrane anchor subunit: BVIR_2657; succinate dehydrogenase flavoprotein subunit: BVIR_2961; succinate dehydrogenase iron-sulfur subunit: BVIR_2962; succinate dehydrogenase subunit C: BVIR_2963; succinate dehydrogenase subunit D: BVIR_2964.
Ubiquinone + NADH + H+ => Ubiquinol + NAD+. Ubiquinone + NADH + H+ + 4 H+ <=> Ubiquinol + NAD+ + 4 H+ (R11945, EC 7.1.1.2). Catalysed by NADH-quinone oxidoreductase subunit A: BVIR_1317; NADH-quinone oxidoreductase subunit B: BVIR_1318; NADH-quinone oxidoreductase subunit C: BVIR_1319; NADH-quinone oxidoreductase subunit D: BVIR_1320; NADH-quinone oxidoreductase subunit E: BVIR_1322; NADH-quinone oxidoreductase subunit F: BVIR_1323; NADH-quinone oxidoreductase subunit G: BVIR_1325; NADH-quinone oxidoreductase subunit H: BVIR_1326; NADH-quinone oxidoreductase subunit I: BVIR_1328; NADH-quinone oxidoreductase subunit J: BVIR_1329; NADH-quinone oxidoreductase subunit K: BVIR_1330; NADH-quinone oxidoreductase subunit L: BVIR_1331; NADH-quinone oxidoreductase subunit M: BVIR_1332; NADH-quinone oxidoreductase subunit N: BVIR_1333.

[Other genes on the map]
BVIR_1473: Ubiquinol-cytochrome c reductase iron-sulfur subunit [K00411; EC 7.1.1.8]
BVIR_2485: Ubiquinol-cytochrome c reductase iron-sulfur subunit [K00411; EC 7.1.1.8]
BVIR_2484: Cytochrome b/c1 [K00412]
BVIR_2483: Cytochrome b/c1 [K00413]
BVIR_2882: hypothetical protein [K00404; EC 7.1.1.9]
BVIR_2881: Cytochrome C oxidase, mono-heme subunit/FixO [K00405]
BVIR_2880: Cbb3-type cytochrome oxidase component FixQ [K00407]
BVIR_2879: Cbb3-type cytochrome c oxidase subunit FixP [K00406]
BVIR_2614: Cytochrome bd-I ubiquinol oxidase subunit 1 [K00425; EC 7.1.1.7]
BVIR_2615: Cytochrome bd-I ubiquinol oxidase subunit 2 [K00426; EC 7.1.1.7]
BVIR_718: Cytochrome c2 precursor [K08738]
BVIR_49: ATP synthase subunit alpha [K02111; EC 7.1.2.2, 7.2.2.1]
BVIR_52: ATP synthase subunit beta [K02112; EC 7.1.2.2, 7.2.2.1]
BVIR_50: ATP synthase gamma chain [K02115]
BVIR_48: ATP synthase subunit delta [K02113]
BVIR_53: ATP synthase epsilon chain [K02114]
BVIR_2682: ATP synthase subunit a [K02108]
BVIR_2684: ATP synthase subunit b 2 [K02109]
BVIR_2685: ATP synthase subunit b precursor [K02109]
BVIR_2683: ATP synthase subunit c [K02110]
BVIR_3318: Inorganic pyrophosphatase [K01507; EC 3.6.1.1]
BVIR_1079: Polyphosphate kinase [K00937; EC 2.7.4.1]
BVIR_521: Polyphosphate kinase 2 (PPK2) [K22468; EC 2.7.4.34]

[Modules complete in this genome]
Fumarate reductase, prokaryotes (M00150)
Cytochrome c oxidase, cbb3-type (M00156)
NADH:quinone oxidoreductase, prokaryotes (M00144)
Succinate dehydrogenase, prokaryotes (M00149)
Cytochrome bc1 complex respiratory unit (M00151)
F-type ATPase, prokaryotes and chloroplasts (M00157)
